Carbon fixation pathways in prokaryotes - Exiguobacterium acetylicum
KEGG pathway eace00720
Organism: Exiguobacterium acetylicum (Prokaryotes > Bacteria > Bacilli > Exiguobacterium)
Derived from the reference map by orthology, which does not show that the pathway is active here.
Class: Metabolism > Energy metabolism

Carbon fixation is an important pathway for autotrophs living in various environments. Plants and cyanobacteria fix CO2 as organic compounds using solar energy mainly by the reductive pentose phosphate cycle (also called Calvin cycle, Calvin-Benson cycle, or Calvin-Benson-Bassham cycle). There are, at least, five additional carbon fixation pathways known to exist in autotrophic bacteria and archaea, which differ in reducing compounds, energy source, and oxygen sensitivity of enzymes. (i) The reductive citric acid cycle (Arnon-Buchanan cycle) is found in microaerophiles and anaerobes, such as green sulfur bacteria. In one complete turn of this cycle, four molecules of CO2 are fixed by the enzymes that are sensitive to oxygen, resulting in the production of one molecule of oxaloacetate, which is itself an intermediate of the cycle. (ii) The reductive acetyl-CoA pathway (Wood-Ljungdahl pathway) is found in strictly anaerobic bacteria and archaea (Proteobacteria, Planctomycetes, Spirochaetes, and Euryarchaeota), some of which are methane-forming. A bifunctional enzyme, carbon monoxide dehydrogenase/acetyl-CoA synthase, catalyzes the reactions from CO2 to CO and from CO2 to a methyl group, and then to generate acetyl-CoA. (iii) The 3-hydroxypropionate bicycle is found in some green non-sulphur bacteria of the family Chloroflexaceae. In one complete turn of this bicycle, three molecules of bicarbonate are converted into one molecule of pyruvate. In addition, this bicycle provides the secondary benefit of useful intermediates for biosynthesis: acetyl-CoA, glyoxylate, and succinyl-CoA. (iv) The hydroxypropionate-hydroxybutyrate cycle is found in aerobic Crenarchaeota, Acidianus, Metallosphaera, and Sulfolobales. Some of the intermediates and the carboxylation reactions are the same as in the 3-hydroxypropionate bicycle. One complete turn of this cycle generates two molecules of acetyl-CoA, one of which is reutilized in the the cycle and the other is removed for cell material biosynthesis. (v) The dicarboxylate-hydroxybutyrate cycle was named after its intermediates: succinate (a kind of dicarboxylate) and hydroxybutyrate. This cycle has been found only in Ignicoccus hospitals, a strictly anaerobic hyperthermophilic archaea. Recent genome study suggests that this cycle may exist in Desulfurococcales (to which Ignicoccus belongs) and Thermoproteales (a taxon close to the origin of archaea). The first half of the cycle, from acetyl-CoA to succinate-CoA, corresponds to the reductive citric acid cycle and the latter half of the cycle, from succinate-CoA to two molecules of acetyl-CoA, corresponds to the hydroxypropionate-hydroxybutyrate cycle.

Phosphate acetyltransferase-acetate kinase pathway, acetyl-CoA => acetate (module M00579, complete in this genome):
1. Acetyl-CoA <=> Acetyl phosphate. Acetyl-CoA + Orthophosphate <=> CoA + Acetyl phosphate (R00230, EC 2.3.1.8). Catalysed by phosphate acetyltransferase: pta (KKI46_01360).
2. Acetyl phosphate <=> Acetate. ATP + Acetate <=> ADP + Acetyl phosphate (R00315, EC 2.7.2.1). Catalysed by acetate kinase: KKI46_12270.

Reductive citrate cycle (Arnon-Buchanan cycle) (module M00173, partly present):
1. Acetyl-CoA => Pyruvate. 2 Reduced ferredoxin + Acetyl-CoA + CO2 + 2 H+ <=> 2 Oxidized ferredoxin + Pyruvate + CoA (R01196, EC 1.2.7.11). Catalysed by 2-oxoglutarate/2-oxoacid ferredoxin oxidoreductase subunit alpha: KKI46_05560; 2-oxoglutarate/2-oxoacid ferredoxin oxidoreductase subunit beta: KKI46_05565.
2. Pyruvate => Phosphoenolpyruvate. Reaction R00199 or R00206. No gene is listed for this step.
3. Phosphoenolpyruvate => Oxaloacetate. Reaction R00345. No gene is listed for this step.
* Alternative to steps 2-3: Pyruvate => Oxaloacetate. ATP + Pyruvate + HCO3- <=> ADP + Orthophosphate + Oxaloacetate (R00344, EC 6.4.1.1). Catalysed by pyruvate carboxylase: KKI46_11120.
4. Oxaloacetate => (S)-Malate. (S)-Malate + NAD+ <=> Oxaloacetate + NADH + H+ (R00342, EC 1.1.1.37). Catalysed by malate dehydrogenase: mdh (KKI46_12180).
5. (S)-Malate <=> Fumarate. (S)-Malate <=> Fumarate + H2O (R01082, EC 4.2.1.2). Catalysed by fumarate hydratase, class II: fumC (KKI46_09865).
6. Fumarate <=> Succinate. Quinone + Succinate <=> Hydroquinone + Fumarate (R02164, EC 1.3.5.1). Catalysed by succinate dehydrogenase flavoprotein subunit: sdhA (KKI46_11950); succinate dehydrogenase iron-sulfur subunit: sdhB (KKI46_11945); succinate dehydrogenase cytochrome b subunit: KKI46_11955.
7. Succinate => Succinyl-CoA. ATP + Succinate + CoA <=> ADP + Orthophosphate + Succinyl-CoA (R00405, EC 6.2.1.5). Catalysed by succinyl-CoA synthetase alpha subunit: sucD (KKI46_10610); succinyl-CoA synthetase beta subunit: sucC (KKI46_10615).
8. Succinyl-CoA => 2-Oxoglutarate. 2 Reduced ferredoxin + Succinyl-CoA + CO2 + 2 H+ <=> 2 Oxidized ferredoxin + 2-Oxoglutarate + CoA (R01197, EC 1.2.7.11, 1.2.7.3). Catalysed by 2-oxoglutarate/2-oxoacid ferredoxin oxidoreductase subunit alpha: KKI46_05560; 2-oxoglutarate/2-oxoacid ferredoxin oxidoreductase subunit beta: KKI46_05565.
9. 2-Oxoglutarate => Isocitrate. Isocitrate + NADP+ <=> 2-Oxoglutarate + CO2 + NADPH + H+ (R00267, EC 1.1.1.42). Catalysed by isocitrate dehydrogenase: icd (KKI46_12185).
10. Isocitrate => cis-Aconitate. Isocitrate <=> cis-Aconitate + H2O (R01900, EC 4.2.1.3). Catalysed by aconitate hydratase A / 2-methylisocitrate dehydratase: acnA (KKI46_06030).
11. cis-Aconitate => Citrate. Citrate <=> cis-Aconitate + H2O (R01325, EC 4.2.1.3). Catalysed by aconitate hydratase A / 2-methylisocitrate dehydratase: acnA.
12. Citrate => (3S)-Citryl-CoA. Reaction R01322. No gene is listed for this step.
13. (3S)-Citryl-CoA => Oxaloacetate + Acetyl-CoA. Reaction R00354. No gene is listed for this step.

Further reactions:
* Acetyl-CoA => Malonyl-CoA. ATP + Acetyl-CoA + HCO3- <=> ADP + Orthophosphate + Malonyl-CoA (R00742, EC 6.4.1.2). Catalysed by acetyl-CoA carboxylase, biotin carboxylase subunit: accC (KKI46_04910); acetyl-CoA carboxylase carboxyl transferase subunit alpha: accA (KKI46_12210); acetyl-CoA carboxylase carboxyl transferase subunit beta: accD (KKI46_12215); acetyl-CoA carboxylase biotin carboxyl carrier protein: accB (KKI46_04905).
* (S)-Methylmalonyl-CoA => (R)-Methylmalonyl-CoA. (R)-Methylmalonyl-CoA <=> (S)-Methylmalonyl-CoA (R02765, EC 5.1.99.1). Catalysed by methylmalonyl-CoA/ethylmalonyl-CoA epimerase: mce (KKI46_03025).
* Acetoacetyl-CoA => Acetyl-CoA. 2 Acetyl-CoA <=> CoA + Acetoacetyl-CoA (R00238, EC 2.3.1.9). Catalysed by acetyl-CoA C-acetyltransferase: KKI46_06200.
* Formate + Tetrahydrofolate => 10-Formyltetrahydrofolate. Tetrahydrofolate + Formate + ATP <=> ADP + Orthophosphate + 10-Formyltetrahydrofolate (R00943, EC 6.3.4.3). Catalysed by formate--tetrahydrofolate ligase: KKI46_03230.
* 10-Formyltetrahydrofolate => 5,10-Methenyltetrahydrofolate. 5,10-Methenyltetrahydrofolate + H2O <=> 10-Formyltetrahydrofolate + H+ (R01655, EC 3.5.4.9). Catalysed by methylenetetrahydrofolate dehydrogenase (NADP+) / methenyltetrahydrofolate cyclohydrolase: folD (KKI46_04920).
* 5,10-Methenyltetrahydrofolate => 5,10-Methylenetetrahydrofolate. 5,10-Methylenetetrahydrofolate + NADP+ <=> 5,10-Methenyltetrahydrofolate + NADPH (R01220, EC 1.5.1.5). Catalysed by methylenetetrahydrofolate dehydrogenase (NADP+) / methenyltetrahydrofolate cyclohydrolase: folD.
* Acetate => Acetyl-CoA. ATP + Acetate + CoA <=> AMP + Diphosphate + Acetyl-CoA (R00235, EC 6.2.1.1). Catalysed by acetyl-CoA synthetase: acsA (KKI46_12330).

Modules complete in this genome:
* Phosphate acetyltransferase-acetate kinase pathway, acetyl-CoA => acetate (M00579)
